Glutathione metabolism in Cercospora zeae-maydis SCOH1-5

Class: Sulfur metabolism. Proteins placed by automatic annotation (unreviewed entries).

Member: glutathione gamma-glutamate hydrolase (EC 3.4.19.13); gamma-glutamyltransferase (EC 2.3.2.2). Genes: CERZMDRAFT_113613 (A0A6A6F902)
  an S-substituted glutathione + H2O = an S-substituted L-cysteinylglycine + L-glutamate [RHEA:59468]
  glutathione + H2O = L-cysteinylglycine + L-glutamate [RHEA:28807]
  an N-terminal (5-L-glutamyl)-[peptide] + an alpha-amino acid = 5-L-glutamyl amino acid + an N-terminal L-alpha-aminoacyl-[peptide] [RHEA:23904]
